Glutamate metabolism in Roseomonas aerilata DSM 19363
Subsystem of EMBL GEMs Roseomonas aerilata DSM 19363, a genome-scale metabolic model of Roseomonas aerilata DSM 19363. It holds 3 reactions and 5 genes.
The model file names no subsystems; reactions are grouped by the subsystem or pathway that their identifiers have in BiGG, VMH, KEGG or MetaCyc, so a group may be only a fragment of its pathway.

reaction | equation | compartment | EC | gene rule | PMID
GLNS: Glutamine synthetase | ATP + L-Glutamate + Ammonium => ADP + L-Glutamine + H+ + Phosphate | cytosol | 6.3.1.2 | WP_043831110.1 or WP_043837516.1 | -
GLUSy: Glutamate synthase (NADPH) | 2-Oxoglutarate + L-Glutamine + H+ + NADPH => 2 L-Glutamate + NADP+ | cytosol | 1.4.1.13 | WP_043834001.1 and WP_043834003.1 | -
GLUDxi: Glutamate dehydrogenase  NAD | L-Glutamate + H2O + NAD+ => 2-Oxoglutarate + H+ + NADH + Ammonium | cytosol | 1.4.1.4 | WP_052401892.1 | -

Genes: WP_043831110.1, WP_043837516.1, WP_052401892.1, WP_043834001.1, WP_043834003.1